AGORA2 Streptococcus gordonii str Challis substr CH1: Phenylalanine metabolism
Organism: Streptococcus gordonii str Challis substr CH1
12 reactions and 13 genes.

1. 3-deoxy-D-arabino-heptulosonate 7-phosphate synthetase, EC 4.1.2.15
   D-Erythrose 4-phosphate + H2O + Phosphoenolpyruvate -> 2-Dehydro-3-deoxy-D-arabino-heptonate 7-phosphate + phosphate  (cytosol)
   Genes: unknown genes and g.1638.peg.1002
   MetaNetX MNXR1486

2. 3-dehydroquinate synthase, EC 4.2.3.4
   2-Dehydro-3-deoxy-D-arabino-heptonate 7-phosphate -> 3-Dehydroquinate + phosphate  (cytosol)
   Genes: g.1638.peg.499
   MetaNetX MNXR1594

3. 3-dehydroquinate dehydratase, irreversible, EC 4.2.1.10
   3-Dehydroquinate -> 3-Dehydroshikimate + H2O  (cytosol)
   Genes: g.1638.peg.284
   MetaNetX MNXR55233

4. shikimate dehydrogenase, EC 1.1.1.25
   3-Dehydroshikimate + H+ + NADPH <-> NADP+ + Shikimate  (cytosol)
   Genes: g.1638.peg.404
   MetaNetX MNXR55917

5. shikimate kinase, EC 2.7.1.71
   ATP + Shikimate -> ADP + H+ + Shikimate 5-phosphate  (cytosol)
   Genes: 467705.9.1345_1.peg
   MetaNetX MNXR4842

6. 3-phosphoshikimate 1-carboxyvinyltransferase, EC 2.5.1.19
   Phosphoenolpyruvate + Shikimate 5-phosphate <-> 5-O-(1-Carboxyvinyl)-3-phosphoshikimate + phosphate  (cytosol)
   Genes: 467705.9.1346.peg
   MetaNetX MNXR4464

7. chorismate synthase, EC 4.2.3.5
   5-O-(1-Carboxyvinyl)-3-phosphoshikimate -> chorismate + phosphate  (cytosol)
   Genes: 467705.9.1350.peg
   MetaNetX MNXR1160

8. chorismate mutase, EC 5.4.99.5
   chorismate -> Prephenate  (cytosol)
   Genes: 467705.9.1363_10.peg
   MetaNetX MNXR1159

9. L-arogenate:2-oxoglutarate aminotransferase, EC 2.6.1.57
   L-Arogenate + Oxaloacetate <-> L-aspartate + Prephenate  (cytosol)
   Genes: 467705.9.1276_21.peg or 467705.9.1388_20.peg or 467705.9.29_18.peg
   MetaNetX MNXR8691

10. prephenate dehydratase, EC 4.2.1.51
   H+ + Prephenate -> CO2 + H2O + keto-phenylpyruvate  (cytosol)
   Genes: 467705.9.1344_13.peg
   MetaNetX MNXR4404

11. Phenylalanine Transaminase, EC 2.6.1.1, 2.6.1.42, 2.6.1.5, 2.6.1.57, 2.6.1.58, 2.6.1.9
   2-Oxoglutarate + L-phenylalanine <-> L-glutamate + keto-phenylpyruvate  (cytosol)
   Genes: 467705.9.1276_21.peg or 467705.9.1388_20.peg or 467705.9.29_18.peg
   Rhea 25155; KEGG R00694; MetaNetX MNXR102631

12. L-Phenylalanine Carboxy-Lyase, EC 4.1.1.28, 4.1.1.53
   H+ + L-phenylalanine -> CO2 + 2-phenylethanamine  (cytosol)
   Genes: g.1638.peg.1190
   Rhea 19720; KEGG R00699; MetaNetX MNXR102650

Genes: 467705.9.1363_10.peg, 467705.9.1350.peg, g.1638.peg.1002, g.1638.peg.499, g.1638.peg.284, 467705.9.1276_21.peg, 467705.9.1388_20.peg, 467705.9.29_18.peg, g.1638.peg.1190, 467705.9.1344_13.peg, 467705.9.1346.peg, g.1638.peg.404, 467705.9.1345_1.peg